Methionine Metabolism in Fimbriimonas ginsengisoli Gsoil 348
Subsystem of EMBL GEMs Fimbriimonas ginsengisoli Gsoil 348, a genome-scale metabolic model of Fimbriimonas ginsengisoli Gsoil 348. It holds 17 reactions and 16 genes.
The model file names no subsystems; reactions are grouped by the subsystem or pathway that their identifiers have in BiGG, VMH, KEGG or MetaCyc, so a group may be only a fragment of its pathway.

- S-Adenosyl-L-homocysteine + H2O <-> Adenosine + L-Homocysteine in the cytosol. Adenosylhomocysteinase (EC 3.3.1.1), encoded by WP_025229164.1.
- L-Homocysteine + L-Serine -> L-Cystathionine + H2O in the cytosol. Cystathionine beta synthase (EC 4.2.1.22), encoded by WP_038473345.1.
- L-Cystathionine + H2O -> 2-Oxobutanoate + L-Cysteine + Ammonium in the cytosol. Cystathionine g lyase (EC 4.4.1.1), encoded by WP_025226144.1 or WP_025229031.1.
- L-Cysteine + O Acetyl L homoserine -> Acetate + L-Cystathionine + H+ in the cytosol. Metb1 (EC 2.5.1.48), encoded by WP_025228041.1 or WP_025229031.1.
- L-Cystathionine + H2O -> L-Homocysteine + Ammonium + Pyruvate in the cytosol. Cystathionine b-lyase (EC 4.4.1.8), encoded by WP_025226144.1 or WP_038472592.1.
- 5-Methyltetrahydrofolate + L-Homocysteine -> H+ + L-Methionine + 5,6,7,8-Tetrahydrofolate in the cytosol. Methionine synthase (EC 2.1.1.13), encoded by WP_025227973.1.
- ATP + H2O + L-Methionine -> S-Adenosyl-L-methionine + Phosphate + Diphosphate in the cytosol. Methionine adenosyltransferase (EC 2.5.1.6), encoded by WP_025226817.1.
- Hydrogen peroxide + L-Methionine -> H2O + L-Methionine Sulfoxide in the cytosol. Methionine oxidation (spontaneous), spontaneous (no gene).
- L-Methionine Sulfoxide + Reduced thioredoxin -> H2O + L-Methionine + Oxidized thioredoxin in the cytosol. L-methionine-S-oxide reductase (EC 1.8.4.14), encoded by WP_025227127.1 or (WP_025227127.1 and WP_025227431.1) or (WP_025227127.1 and WP_025229066.1) or (WP_025227431.1 and WP_084179640.1) or (WP_025229066.1 and WP_084179640.1) or (WP_025229196.1 and WP_084179640.1).
- Hydrogen peroxide + L-Methionine -> H2O + L-methionine-R-sulfoxide in the cytosol. Methionine oxidation 2 (spontaneous), spontaneous (no gene).
- L-methionine-R-sulfoxide + Reduced thioredoxin -> H2O + L-Methionine + Oxidized thioredoxin in the cytosol. L-methionine-R-sulfoxide reductase (EC 1.8.4.14), encoded by WP_025227127.1 or WP_025228330.1 or (WP_025227431.1 and WP_025228330.1) or (WP_025228330.1 and WP_025229066.1) or (WP_025228330.1 and WP_025229196.1).
- L-Cysteine + O-Succinyl-L-homoserine -> L-Cystathionine + H+ + Succinate in the cytosol. O-succinylhomoserine lyase (L-cysteine) (EC 2.5.1.48), encoded by WP_025226144.1 or WP_025228041.1 or WP_025229031.1 or WP_038472592.1.
- Acetyl-CoA + L-Homoserine <-> CoA + O Acetyl L homoserine in the cytosol. Homoserine O trans acetylase (EC 2.3.1.31), encoded by WP_025228717.1 or WP_084179710.1.
- Hydrogen sulfide + O Acetyl L homoserine -> Acetate + H+ + L-Homocysteine in the cytosol. O acetylhomoserine  thiol  lyase (EC 2.5.1.49), encoded by WP_025228717.1 or WP_025229031.1 or WP_038472592.1.
- L-Homoserine + Succinyl-CoA -> CoA + O-Succinyl-L-homoserine in the cytosol. Homoserine O-succinyltransferase (EC 2.3.1.46), no gene assigned.
- Hydrogen sulfide + O-Succinyl-L-homoserine -> H+ + L-Homocysteine + Succinate in the cytosol. O-succinylhomoserine lyase (H2S) (EC 2.5.1.48), encoded by WP_025226144.1 or WP_025228041.1 or WP_025228717.1 or WP_025229031.1.
- H2O + O-Succinyl-L-homoserine -> 2-Oxobutanoate + H+ + Ammonium + Succinate in the cytosol. O succinylhomoserine lyase  elimination   reversible (EC 4.2.99.9), encoded by WP_025226144.1 or WP_025228041.1 or WP_025229031.1.

Genes: WP_025229164.1, WP_025228717.1, WP_025229031.1, WP_038472592.1, WP_025226144.1, WP_038473345.1, WP_084179710.1, WP_025226817.1, WP_025228041.1, WP_025227973.1, WP_025227127.1, WP_025227431.1, WP_025229066.1, WP_084179640.1, WP_025229196.1, WP_025228330.1